Menaquinone biosynthesis in Salipiger bermudensis HTCC2601

Class: Quinol/quinone metabolism. Proteins placed by automatic annotation (unreviewed entries).

Sub-pathway: menaquinol from 1,4-dihydroxy-2-naphthoate
Step 2 of 2: demethylmenaquinone methyltransferase (EC 2.1.1.163); 2-methoxy-6-polyprenyl-1,4-benzoquinol methylase (EC 2.1.1.201). Genes: ubiE (R2601_14450, Q0FVF2)
  a 2-demethylmenaquinol + S-adenosyl-L-methionine = a menaquinol + S-adenosyl-L-homocysteine + H(+) [RHEA:42640]
  a 2-methoxy-6-(all-trans-polyprenyl)benzene-1,4-diol + S-adenosyl-L-methionine = a 5-methoxy-2-methyl-3-(all-trans-polyprenyl)benzene-1,4-diol + S-adenosyl-L-homocysteine + H(+) [RHEA:28286]
